Aminosugar metabolism in Micrococcus luteus ERR2221282
Subsystem of AGORA2 Micrococcus luteus ERR2221282, a genome-scale metabolic model of Micrococcus luteus ERR2221282, version 2.01. It holds 11 reactions and 11 genes.
Reactions are grouped by the subsystem they have in other AGORA2 strains.

1. N-Acetylglucosamine-6-Phosphate Deacetylase, EC 3.5.1.25
   N-acetyl-D-glucosamine 6-phosphate(2-) + Water → Acetate + D-Glucosamine 6-phosphate  (cytoplasm)
   Genes: ERR2221282.contigs.RAST.CDS.2091 or ERR2221282.contigs.RAST.CDS.1059
   Rhea 22939; KEGG R02059; MetaNetX MNXR95528

2. Glucosamine-6-Phosphate Deaminase, EC 3.5.99.6
   D-Glucosamine 6-phosphate + Water → D-Fructose 6-phosphate + Ammonium  (cytoplasm)
   Genes: ERR2221282.contigs.RAST.CDS.1060
   Rhea 12175; KEGG R00765; MetaNetX MNXR99905

3. Glutamine-Fructose-6-Phosphate Transaminase, EC 2.6.1.16
   D-Fructose 6-phosphate + L-glutamine → D-Glucosamine 6-phosphate + L-glutamate  (cytoplasm)
   Genes: ERR2221282.contigs.RAST.CDS.2011
   MetaNetX MNXR100107

4. UDP-N-Acetylglucosamine Diphosphorylase, EC 2.7.7.23
   N-Acetyl-D-glucosamine 1-phosphate + proton + UTP → Diphosphate + UDP-N-acetyl-alpha-D-glucosamine(2-)  (cytoplasm)
   Genes: ERR2221282.contigs.RAST.CDS.1367 and ERR2221282.contigs.RAST.CDS.1367
   MetaNetX MNXR105033

5. UDP-N-acetylglucosamine 2-epimerase, EC 5.1.3.14
   UDP-N-acetyl-alpha-D-glucosamine(2-) ⇌ UDP-N-acetyl-D-mannosamine  (cytoplasm)
   Genes: ERR2221282.contigs.RAST.CDS.1005
   MetaNetX MNXR55976

6. beta-1,4-N-acetylmannosaminyltransferase, EC 2.4.1.187
   UDP-N-acetyl-D-mannosamine + Undecaprenyl diphospho N-acetyl-glucosamine ⇌ N-Acetyl-beta-D-mannosaminyl-1,4-N-acetyl-D- glucosaminyldiphosphoundecaprenol + proton + UDP  (cytoplasm)
   MetaNetX MNXR71097

7. UDP-N-acetyl-D-glucosamine 2-epimerase (Hydrolysis), EC 3.2.1.183, 5.1.3.14, 5.1.3.7
   Water + UDP-N-acetyl-alpha-D-glucosamine(2-) ⇌ N-acetyl-D-mannosamine + proton + UDP  (cytoplasm)
   Genes: ERR2221282.contigs.RAST.CDS.1005
   KEGG R00414; MetaNetX MNXR105025

8. N-acetylneuraminate synthase, EC 2.5.1.56, 4.1.3.19
   N-acetyl-D-mannosamine + Water + Phosphoenolpyruvate → N-acetylneuraminate + hydrogenphosphate  (cytoplasm)
   Genes: ERR2221282.contigs.RAST.CDS.1357
   MetaNetX MNXR26433

9. CMP Sialic Acid Synthase, EC 2.7.7.43
   N-acetylneuraminate + CTP → CMP-N-acetyl-beta-neuraminate(2-) + Diphosphate  (cytoplasm)
   Genes: ERR2221282.contigs.RAST.CDS.1358
   MetaNetX MNXR68555

10. UDP-N-Acetylglucosamine 4-Epimerase, EC 5.1.3.7
   UDP-N-acetyl-alpha-D-glucosamine(2-) ⇌ UDP-N-acetyl-D-galactosamine(2-)  (cytoplasm)
   Genes: ERR2221282.contigs.RAST.CDS.2012 or ERR2221282.contigs.RAST.CDS.1347
   MetaNetX MNXR55978

11. UDP-N-acetylglucosamine 1-carboxyvinyltransferase (EC 2.5.1.7)
   Phosphoenolpyruvate + UDP-N-acetyl-alpha-D-glucosamine(2-) ⇌ hydrogenphosphate + UDP-N-acetyl-3-O-(1-carboxyvinyl)-D-glucosamine  (cytoplasm)
   Genes: ERR2221282.contigs.RAST.CDS.1037
   MetaNetX MNXR55980